L-methionine biosynthesis via salvage pathway in Mycobacterium shigaense

Class: Amino-acid biosynthesis. Proteins placed by automatic annotation (unreviewed entries).

Sub-pathway: S-methyl-5-thio-alpha-D-ribose 1-phosphate from S-methyl-5'-thioadenosine (phosphorylase route)
Step 1 of 1: S-methyl-5'-thioadenosine phosphorylase (EC 2.4.2.28). Genes: mtnP (MSG_00759, A0A1Z4EDA9)
  S-methyl-5'-thioadenosine + phosphate = 5-(methylsulfanyl)-alpha-D-ribose 1-phosphate + adenine [RHEA:11852]

Sub-pathway: L-methionine from S-methyl-5-thio-alpha-D-ribose 1-phosphate
Step 1 of 6: S-methyl-5-thioribose-1-phosphate isomerase (EC 5.3.1.23). Genes: mtnA (MSG_03341, A0A1Z4EKH3)
  5-(methylsulfanyl)-alpha-D-ribose 1-phosphate = 5-(methylsulfanyl)-D-ribulose 1-phosphate [RHEA:19989]
Step 5 of 6: acireductone dioxygenase (Fe(2+)-requiring) (EC 1.13.11.54); acireductone dioxygenase (Ni(2+)-requiring) (EC 1.13.11.53). Genes: mtnD (MSG_03340, A0A1Z4EKN4)
  1,2-dihydroxy-5-(methylsulfanyl)pent-1-en-3-one + O2 = 4-methylsulfanyl-2-oxobutanoate + formate + 2 H(+) [RHEA:24504]
  1,2-dihydroxy-5-(methylsulfanyl)pent-1-en-3-one + O2 = 3-(methylsulfanyl)propanoate + CO + formate + 2 H(+) [RHEA:14161]
